L-leucine biosynthesis in Pedobacter heparinus DSM 2366

Class: Amino-acid biosynthesis. Proteins placed by automatic annotation (unreviewed entries).

Sub-pathway: L-leucine from 3-methyl-2-oxobutanoate
Step 2 of 4: 3-isopropylmalate dehydratase (EC 4.2.1.33). Genes: leuC (Phep_3425, C6XSQ6), Phep_3426 (C6XSQ7)
  (2R,3S)-3-isopropylmalate = (2S)-2-isopropylmalate [RHEA:32287]
Step 3 of 4: 3-isopropylmalate dehydrogenase (EC 1.1.1.85). Genes: leuB (Phep_3428, C6XSQ9)
  (2R,3S)-3-isopropylmalate + NAD(+) = 4-methyl-2-oxopentanoate + CO2 + NADH [RHEA:32271]
Step 4 of 4: branched-chain-amino-acid transaminase (EC 2.6.1.42). Genes: Phep_0259 (C6XZ03)
  L-isoleucine + 2-oxoglutarate = (S)-3-methyl-2-oxopentanoate + L-glutamate [RHEA:24801]
  L-leucine + 2-oxoglutarate = 4-methyl-2-oxopentanoate + L-glutamate [RHEA:18321]
  L-valine + 2-oxoglutarate = 3-methyl-2-oxobutanoate + L-glutamate [RHEA:24813]
Step 4 of 4: branched-chain-amino-acid transaminase (EC 2.6.1.42). Genes: ilvE (Phep_3417, C6XSP8)
  L-isoleucine + 2-oxoglutarate = (S)-3-methyl-2-oxopentanoate + L-glutamate [RHEA:24801]
  L-valine + 2-oxoglutarate = 3-methyl-2-oxobutanoate + L-glutamate [RHEA:24813]
  L-leucine + 2-oxoglutarate = 4-methyl-2-oxopentanoate + L-glutamate [RHEA:18321]
